Glycolate biosynthesis in Bordetella bronchiseptica RB50

Class: Organic acid metabolism. Proteins placed by automatic annotation (unreviewed entries).

Sub-pathway: glycolate from 2-phosphoglycolate
Step 1 of 1: phosphoglycolate phosphatase (EC 3.1.3.18). Genes: gph (BB4625, A0A0H3LZW8)
  2-phosphoglycolate + H2O = glycolate + phosphate [RHEA:14369]
